MapMan bin: Cell wall organisation > hemicellulose > xylan > biosynthesis > xylosyltransferase activities
Species: Solanum tuberosum
Database: MapMan bin assignment (Mercator4 v7, UniTato)
Identifier: 21.2.2.1.3
Parent bin: Cell wall organisation > hemicellulose > xylan > biosynthesis
Child terms with annotated genes: 21 > 2 > 2 > 1 > 3 > 1 (4); Cell wall organisation > hemicellulose > xylan > biosynthesis > xylosyltransferase activities > xylosyltransferase *(IRX10) (3); 21 > 2 > 2 > 1 > 3 > 3 (1); Cell wall organisation > hemicellulose > xylan > biosynthesis > xylosyltransferase activities > xylosyltransferase *(MUCI21) (2)

21 > 2 > 2 > 1 > 3 > 1 (4):
Soltu.DM.09G006300, Soltu.DM.04G031620, Soltu.DM.11G023870, Soltu.DM.08G017820

Cell wall organisation > hemicellulose > xylan > biosynthesis > xylosyltransferase activities > xylosyltransferase *(IRX10) (3):
- Soltu.DM.05G000310
- Soltu.DM.06G024660
- Soltu.DM.12G011440

21 > 2 > 2 > 1 > 3 > 3 (1):
- Soltu.DM.11G001200

Cell wall organisation > hemicellulose > xylan > biosynthesis > xylosyltransferase activities > xylosyltransferase *(MUCI21) (2):
Soltu.DM.04G011070, Soltu.DM.10G027330
